Menaquinone biosynthesis in Raineyella fluvialis

Class: Quinol/quinone metabolism. Proteins placed by automatic annotation (unreviewed entries).

Sub-pathway: menaquinol from 1,4-dihydroxy-2-naphthoate
Step 1 of 2: 1,4-dihydroxy-2-naphthoate polyprenyltransferase (EC 2.5.1.74). Genes: menA (Rai3103_02980, A0A5Q2FAQ8)
  an all-trans-polyprenyl diphosphate + 1,4-dihydroxy-2-naphthoate + H(+) = a 2-demethylmenaquinol + CO2 + diphosphate [RHEA:26478]
Step 2 of 2: demethylmenaquinone methyltransferase (EC 2.1.1.163). Genes: menG (Rai3103_02955, A0A5Q2F733)
  a 2-demethylmenaquinol + S-adenosyl-L-methionine = a menaquinol + S-adenosyl-L-homocysteine + H(+) [RHEA:42640]

Not placed at a step:
Member: o-succinylbenzoate synthase (EC 4.2.1.113). Genes: menC (Rai3103_02970, A0A5Q2FDK8)
  (1R,6R)-6-hydroxy-2-succinyl-cyclohexa-2,4-diene-1-carboxylate = 2-succinylbenzoate + H2O [RHEA:10196]
Member: 2-succinyl-5-enolpyruvyl-6-hydroxy-3-cyclohexene-1-carboxylic-acid synthase (EC 2.2.1.9). Genes: menD (Rai3103_02965, A0A5Q2FBL4)
  isochorismate + 2-oxoglutarate + H(+) = 5-enolpyruvoyl-6-hydroxy-2-succinyl-cyclohex-3-ene-1-carboxylate + CO2 [RHEA:25593]
Member: 1,4-dihydroxy-2-naphthoyl-CoA synthase (EC 4.1.3.36). Genes: menB (Rai3103_03555, A0A5Q2FBV3)
  2-succinylbenzoyl-CoA + H(+) = 1,4-dihydroxy-2-naphthoyl-CoA + H2O [RHEA:26562]
